Aromatic Compound degradation in Meiothermus timidus DSM 17022
Subsystem of EMBL GEMs Meiothermus timidus DSM 17022, a genome-scale metabolic model of Meiothermus timidus DSM 17022. It holds 10 reactions and 4 genes.
The model file names no subsystems; reactions are grouped by the subsystem or pathway that their identifiers have in BiGG, VMH, KEGG or MetaCyc, so a group may be only a fragment of its pathway.

1. 3-hydroxypimeloyl-CoA dehydrogenase (3HOPCD), EC 1.1.1.35
   Nicotinamide adenine dinucleotide + 3-Hydroxypimelyl-CoA <=> H+ + Nicotinamide adenine dinucleotide - reduced + 3-Oxopimeloyl-CoA  (cytosol)
   Genes: WP_018465024.1

2. Oxopimelylcoa:glutarylcoa acyltransferase (OGCOAAT), EC 2.3.1.16
   Coenzyme A + 3-Oxopimeloyl-CoA <=> Acetyl-CoA + 5 H+ + Glutaryl-CoA  (cytosol)
   Genes: WP_018465791.1

3. Benzaldehyde dehydrogenase (BZDH), EC 1.2.1.29
   H2O + Nicotinamide adenine dinucleotide + Benzaldehyde => 2 H+ + Nicotinamide adenine dinucleotide - reduced + Benzoate  (cytosol)
   Genes: WP_026234899.1

4. Succinyl:benzoate CoA transferase (SUCBZT1)
   4 H+ + Succinyl-CoA + Benzoate <=> Succinate + Benzoyl-CoA  (cytosol)
   Genes: WP_018465237.1

5. BenzoylCoA reductase (Ech associated, periplasm) 6 protons (BCR6pp)
   6 H+ [periplasm] + Benzoyl-CoA [cytosol] + Ferredoxin (reduced form 4:2) [cytosol] <=> 4 H+ [cytosol] + Cyclohexa-1,5-dienecarbonyl-CoA [cytosol] + Ferredoxin (oxidized form 4:2) [cytosol]

6. Cyclohexa-1,5-dienecarbonyl-CoA hydro-lyase (CHDCCH), EC 4.2.1.100
   H2O + Cyclohexa-1,5-dienecarbonyl-CoA <=> 6-Hydroxycyclohex-1-ene-1-carboxyl-CoA  (cytosol)

7. 6-hydroxycyclohex-1-ene-1-carbonyl CoA dehydrogenase (HOCCD), EC 1.1.1.368
   Nicotinamide adenine dinucleotide + 6-Hydroxycyclohex-1-ene-1-carboxyl-CoA <=> 5 H+ + Nicotinamide adenine dinucleotide - reduced + 6-oxocyclohex-1-ene-1-carboxyl-CoA  (cytosol)

8. Succinyl:4-hydroxybenzoate CoA transferase (SUCBZT2)
   4-Hydroxybenzoate + Succinyl-CoA <=> Succinate + 4 hydroxybenoyl CoA  (cytosol)
   Genes: WP_018465237.1

9. 6-oxo-cyclohex-1-ene-carbonyl-CoA hydrolase (OCHCCH), EC 3.7.1.21
   3-Hydroxypimelyl-CoA => 4 H+ + 2 H2O + 6-oxocyclohex-1-ene-1-carboxyl-CoA  (cytosol)

10. VNDH 2 (VNDH_2), EC 1.2.1.64
   H2O + Nicotinamide adenine dinucleotide + 4-Hydroxybenzaldehyde => 4-Hydroxybenzoate + 2 H+ + Nicotinamide adenine dinucleotide - reduced  (cytosol)
   Genes: WP_026234899.1